1,6-anhydro-N-acetylmuramate degradation in Salipiger aestuarii

Class: Amino-sugar metabolism. Proteins placed by automatic annotation (unreviewed entries).

Member: anhydro-N-acetylmuramic acid kinase (EC 2.7.1.170). Genes: anmK (ATI53_103727, A0A327XYI8)
  1,6-anhydro-N-acetyl-beta-muramate + ATP + H2O = N-acetyl-D-muramate 6-phosphate + ADP + H(+) [RHEA:24952]
